DTTP biosynthesis in Peribacillus cavernae

Class: Pyrimidine metabolism. Proteins placed by automatic annotation (unreviewed entries).

Member: thymidylate synthase (EC 2.1.1.45). Genes: thyA (ELQ35_00555, A0A433HW80)
  dUMP + (6R)-5,10-methylene-5,6,7,8-tetrahydrofolate = 7,8-dihydrofolate + dTMP [RHEA:12104]
